Pathway: Calcium signaling pathway - Thamnophis sirtalis (common garter snake)
KEGG pathway tsr04020
Organism: Thamnophis sirtalis (common garter snake) (Eukaryotes > Animals > Reptiles > Squamata)
Genes are placed on KEGG's reference pathway by orthology. The organism may not use every step.
Only part of this genome's gene assignments is listed here.
Class: Environmental Information Processing > Signal transduction

[Interactions and regulation (reference wiring, genes placed by orthology)]
SLC8A3/SLC8A1/106547618 [SLC8A] is linked to Sodium cation and Calcium cation (relation type not given).
Calcium cation is linked to PLCD4 group (PLCD4, PLCD3, PLCD1, 106547864 [PLCD]) and MCU (relation type not given).
PLCD4 group is linked to ITPR3 via D-myo-Inositol 1,4,5-trisphosphate.
PLCD4 group is linked to PRKCA/PRKCB/PRKCG via Diacylglycerol.
ITPR3 is linked to Calcium cation (relation type not given).
PRKCA/PRKCB/PRKCG is linked to Calcium cation (relation type not given).
CHRM3 group (CHRM3, CHRM5, ADRB1, ADRB2, ADRB3, DRD1, HRH2, HTR4, HTR5A, HTR6, ADORA2A, ADORA2B, 106539019 [DRD1], 106553987 [DRD5]) activates GNAS/GNAL.
GNAS/GNAL activates ADCY1 group (ADCY1, ADCY2, ADCY3, ADCY4, ADCY7, ADCY9, 106542281 [ADCY8]).
ADCY1 group is linked to PRKACA/PRKACB via 3',5'-Cyclic AMP.
PRKACA/PRKACB inhibits PLN by phosphorylation.
PLN inhibits ATP2A1/106554675 [ATP2A].
ATP2A1/106554675 [ATP2A] is linked to Calcium cation (relation type not given).
ATP2B1 is linked to Calcium cation (relation type not given).
STIM1/STIM2 activates ORAI1/ORAI2/ORAI3.
ORAI1/ORAI2/ORAI3 is linked to Calcium cation (relation type not given).
The complex of VDAC1/VDAC2/VDAC3 + PPIF + SLC25A4 group (SLC25A4, SLC25A31, SLC25A5, 106547817 [SLC25A4S]) is linked to Calcium cation (relation type not given).
TNNC1/TNNC2 is linked to Calcium cation (relation type not given).
CACNA1D/CACNA1S/106544410 [CACNA1D] is linked to Calcium cation (relation type not given).
CACNA1A is linked to Calcium cation (relation type not given).
CACNA1G/CACNA1I is linked to Calcium cation (relation type not given).
GRIN1 group (GRIN1, GRIN2C, GRIN2D, GRIN3A, GRIN3B, P2RX3, P2RX7, 106547289 [GRIN2B]) is linked to Calcium cation (relation type not given).
PHKG2 binds CALM2 group (CALM2, CALML4, CALM1, 106541822 [CALM], 106550532 [CALM], 106550935 [CALM], 106550937 [CALM]).
CALM2 group activates MYLK, PDE1B group (PDE1B, PDE1C, PDE1A, 106545759 [PDE1]) and ADCY1/ADCY3/106542281 [ADCY8].
CALM2 group is linked to Calcium cation (relation type not given).
CALM2 group binds NOS2/NOS3.
PPP3CC/PPP3CA/PPP3R1 binds CALM2 group.
PPP3CC/PPP3CA/PPP3R1 activates NFATC1/NFATC2/NFATC3 and TFEB by dephosphorylation.
CAMK1G group (CAMK1G, CAMK1D, CAMK2G, CAMK2B, CAMK2A, CAMK2D, CAMK4, 106551954 [CAMK4]) binds CALM2 group.
EGF group (EGF, TGFA, PDGFB, PDGFC, PDGFD, FGF2, FGF20, FGF10, FGF9, FGF22, FGF8, FGF3, FGF4, FGF18, FGF16, FGF7, FGF19, FGF21, VEGFA, VEGFC, NGF, HGF, MST1, GDNF, 106555130 [EGF]) activates EGFR group (EGFR, ERBB2, ERBB3, PDGFRB, FGFR1, FGFR2, FGFR3, FGFR4, FLT1, FLT4, NTRK1, NTRK2, MET, MST1R, RET, 106550713 [FLT1], 106554229 [NTRK3], 106553529 [MST1R]).
EGFR group activates PLCG1/PLCG2.
PLCG1/PLCG2 is linked to ITPR3 via D-myo-Inositol 1,4,5-trisphosphate.
PLCG1/PLCG2 is linked to PRKCA/PRKCB/PRKCG via Diacylglycerol.
BDKRB2 group (BDKRB2, CHRM2, CHRM3, ADRA1A, ADRA1D, HRH1, HTR2A, HTR2C, HTR2B, AGTR1, GRPR, CCKAR, CCKBR, CXCR4, EDNRA, EDNRB, NTSR1, TACR1, TACR2, AVPR1A, AVPR1B, OXTR, PTGER1, PTGER3, TBXA2R, PTAFR, TRHR, CYSLTR1, GRM1, GRM5, 106538988 [F2R], 106539008 [F2R], 106556195 [EDNRB], 106549739 [TRHR], 106549390 [LTB4R2]) activates GNA11 group (GNA11, GNA15, 106555020 [GNAQ], 106544579 [GNA14]).
GNA11 group activates PLCB1 group (PLCB1, PLCB4, PLCB2, PLCB3, 106550123 [PLCB]).
PLCB1 group is linked to ITPR3 via D-myo-Inositol 1,4,5-trisphosphate.
PLCB1 group is linked to PRKCA/PRKCB/PRKCG via Diacylglycerol.
PLCZ1 is linked to ITPR3 via D-myo-Inositol 1,4,5-trisphosphate.
PLCZ1 is linked to PRKCA/PRKCB/PRKCG via Diacylglycerol.
CASQ1/CASQ2 binds the complex of TRDN + ASPH.
106543337 [PTK2B] is linked to Calcium cation (relation type not given).
CD38 is linked to ATP and NADH (relation type not given).
CD38 is linked to TPCN2 via Nicotinic acid adenine dinucleotide phosphate.
TPCN2 is linked to Calcium cation (relation type not given).
SPHK2/SPHK1 is linked to Sphingosine 1-phosphate (relation type not given).
1-Phosphatidyl-1D-myo-inositol 3,5-bisphosphate is linked to TPCN2 and MCOLN1/MCOLN2/MCOLN3 (relation type not given).
MCOLN1/MCOLN2/MCOLN3 is linked to Calcium cation (relation type not given).
ITPKB group (ITPKB, ITPKC, ITPKA, 106544269 [ITPK]) is linked to Calcium cation (relation type not given).

[Genes]
ASPH (106550102): aspartate beta-hydroxylase [K00476; EC 1.14.11.16]
ASPH (106556479): aspartate beta-hydroxylase [K00476; EC 1.14.11.16]
PHKG2 (106552842): phosphorylase b kinase gamma catalytic chain, liver\/testis isoform isoform X1 [K00871; EC 2.7.11.19]
MYLK (106543664): myosin light chain kinase, smooth muscle [K00907; EC 2.7.11.18]
ITPKB (106538736): inositol-trisphosphate 3-kinase B [K00911; EC 2.7.1.127]
ITPKC (106541117): inositol-trisphosphate 3-kinase C [K00911; EC 2.7.1.127]
106544269: 1D-myo-inositol-triphosphate 3-kinase [K00911; EC 2.7.1.127]
ITPKA (106548201): 1D-myo-inositol-triphosphate 3-kinase [K00911; EC 2.7.1.127]
PLCG1 (106549424): 1-phosphatidylinositol 4,5-bisphosphate phosphodiesterase gamma-1 [K01116; EC 3.1.4.11]
CD38 (106543891): ADP-ribosyl cyclase/cyclic ADP-ribose hydrolase 1 [K01242; EC 3.2.2.6, 2.4.99.20]
CALM2 (106538136): calmodulin [K02183]
CALML4 (106540856): calmodulin-like protein 4 [K02183]
106541822: calmodulin-like [K02183]
106550532: calmodulin-alpha-like [K02183]
106550935: calmodulin-beta-like [K02183]
106550937: calmodulin, striated muscle-like [K02183]
CALM1 (106553076): calmodulin [K02183]
NGF (106539191): beta-nerve growth factor [K02582]
PRKCA (106538799): protein kinase C alpha type [K02677; EC 2.7.11.13]
NTRK1 (106540381): high affinity nerve growth factor receptor-like [K03176; EC 2.7.10.1]
106538988: coagulation factor II (thrombin) receptor [K03914]
106539008: coagulation factor II (thrombin) receptor [K03914]
BDKRB2 (106540453): B2 bradykinin receptor isoform X1 [K03916]
CHRM2 (106542367): muscarinic acetylcholine receptor M2 [K04130]
CHRM3 (106541595): muscarinic acetylcholine receptor M3 [K04131]
CHRM5 (106544433): muscarinic acetylcholine receptor M5 [K04133]
ADRA1A (106539938): adrenergic receptor alpha-1A [K04135]
ADRA1D (106545837): adrenergic receptor alpha-1D [K04137]
ADRB1 (106545862): beta-1 adrenergic receptor [K04141]
ADRB2 (106541804): adrenergic receptor beta-2 [K04142]
ADRB3 (106547499): adrenergic receptor beta-3 [K04143]
106539019: D(1A) dopamine receptor-like [K04144]
DRD1 (106539023): D(1A) dopamine receptor-like [K04144]
HRH1 (106548534): histamine receptor H1 [K04149]
HRH2 (106537952): histamine receptor H2 [K04150]
HTR2A (106543701): 5-hydroxytryptamine receptor 2A [K04157]
HTR2C (106547938): 5-hydroxytryptamine receptor 2C-like [K04157]
HTR2B (106553044): 5-hydroxytryptamine receptor 2B [K04157]
HTR4 (106551273): 5-hydroxytryptamine receptor 4 [K04160]
HTR5A (106549726): 5-hydroxytryptamine receptor 5 [K04161]
HTR6 (106546613): 5-hydroxytryptamine receptor 6 [K04162]
AGTR1 (106538577): angiotensin II receptor type 1 [K04166]
GRPR (106549016): gastrin-releasing peptide receptor [K04169]
CXCR4 (106539054): C-X-C chemokine receptor type 4 isoform X1 [K04189]
CCKAR (106555724): cholecystokinin A receptor [K04194]
CCKBR (106543025): cholecystokinin B receptor [K04195]
EDNRA (106550898): endothelin receptor type A [K04197]
EDNRB (106539431): endothelin receptor type B [K04198]
106556195: endothelin receptor type B [K04198]
NTSR1 (106553313): neurotensin receptor 1 [K04211]
TACR1 (106546649): tachykinin receptor 1 [K04222]
TACR2 (106539500): tachykinin receptor 2 [K04223]
AVPR1A (106554569): arginine vasopressin receptor 1A [K04226]
AVPR1B (106539369): arginine vasopressin receptor 1B [K04227]
OXTR (106550541): oxytocin receptor [K04229]
PTGER1 (106554930): prostaglandin E receptor 1 [K04258]
PTGER3 (106545503): prostaglandin E receptor 3 [K04260]
TBXA2R (106550074): thromboxane A2 receptor [K04264]
ADORA2A (106550153): adenosine receptor A2a [K04266]
ADORA2B (106548851): adenosine receptor A2b [K04267]
PTAFR (106553188): platelet-activating factor receptor [K04279]
TRHR (106541459): thyrotropin-releasing hormone receptor [K04282]
106549739: thyrotropin-releasing hormone receptor [K04282]
106549390: leukotriene B4 receptor 2 [K04297]
CYSLTR1 (106549806): cysteinyl leukotriene receptor 1 [K04322]
CACNA1A (106547348): voltage-dependent calcium channel P/Q type alpha-1A [K04344]
PRKACA (106544707): cAMP-dependent protein kinase catalytic subunit alpha-like [K04345; EC 2.7.11.11]
PRKACB (106555867): cAMP-dependent protein kinase catalytic subunit beta isoform X1 [K04345; EC 2.7.11.11]
PPP3CC (106539720): serine/threonine-protein phosphatase 2B catalytic subunit gamma isoform [K04348; EC 3.1.3.16]
PPP3CC (106552175): serine/threonine-protein phosphatase 2B catalytic subunit [K04348; EC 3.1.3.16]
PPP3CA (106556026): serine/threonine-protein phosphatase 2B catalytic subunit [K04348; EC 3.1.3.16]
EGF (106554022): epidermal growth factor [K04357]
106555130: epidermal growth factor [K04357]
FGF20 (106538537): fibroblast growth factor 20 [K04358]
FGF10 (106543519): fibroblast growth factor 10 [K04358]
FGF9 (106544293): fibroblast growth factor 9 [K04358]
FGF22 (106545598): fibroblast growth factor [K04358]
FGF8 (106549061): fibroblast growth factor 8 [K04358]
FGF3 (106549292): fibroblast growth factor 3 [K04358]
FGF4 (106549294): fibroblast growth factor 4 [K04358]
FGF18 (106549816): fibroblast growth factor 18 [K04358]
FGF16 (106551644): fibroblast growth factor 16 [K04358]
FGF7 (106552933): fibroblast growth factor 7 [K04358]
NTRK2 (106556809): BDNF\/NT-3 growth factors receptor [K04360; EC 2.7.10.1]
EGFR (106539158): epidermal growth factor receptor [K04361; EC 2.7.10.1]
FGFR1 (106545617): fibroblast growth factor receptor 1 isoform X1 [K04362; EC 2.7.10.1]
NFATC1 (106541363): nuclear factor of activated T-cells, cytoplasmic 1 [K04446]
NFATC1 (106553775): nuclear factor of activated T-cells, cytoplasmic 1-like [K04446]
CAMK2G (106544195): calcium/calmodulin-dependent protein kinase type II subunit gamma isoform X1 [K04515; EC 2.7.11.17]
CAMK2B (106547696): calcium/calmodulin-dependent protein kinase type II subunit beta [K04515; EC 2.7.11.17]
CAMK2A (106547763): calcium/calmodulin-dependent protein kinase type II subunit alpha [K04515; EC 2.7.11.17]
CAMK2D (106557171): calcium\/calmodulin-dependent protein kinase type II delta chain [K04515; EC 2.7.11.17]
GRM1 (106543622): metabotropic glutamate receptor 1 isoform X1 [K04603]
GRM5 (106554628): metabotropic glutamate receptor 5 [K04604]
GNAS (106537887): guanine nucleotide-binding protein G(s) subunit alpha isoform X1 [K04632]
GNAL (106551129): guanine nucleotide-binding protein G(olf) subunit alpha [K04633]
106555020: guanine nucleotide-binding protein G(q) subunit alpha [K04634]
GNA11 (106556348): guanine nucleotide-binding protein subunit alpha-11 [K04635]
106544579: guanine nucleotide-binding protein subunit alpha-14-like [K04636]
GNA15 (106542669): guanine nucleotide-binding protein subunit alpha-15 [K04637]
SPHK2 (106538472): sphingosine kinase [K04718; EC 2.7.1.91]
SPHK1 (106544340): sphingosine kinase [K04718; EC 2.7.1.91]
106544410: voltage-dependent calcium channel L type alpha-1D [K04851]
CACNA1D (106555246): voltage-dependent calcium channel L type alpha-1D [K04851]
CACNA1G (106552424): voltage-dependent calcium channel T type alpha-1G [K04854]
CACNA1I (106539454): voltage-dependent calcium channel T type alpha-1I [K04856]
CACNA1S (106549619): voltage-dependent calcium channel L type alpha-1S [K04857]
ITPR3 (106541215): inositol 1,4,5-trisphosphate receptor type 3 [K04960]
MCOLN1 (106538219): mucolipin-1 [K04992]
MCOLN2 (106538164): mucolipin 2 [K04993]
MCOLN3 (106553750): mucolipin 3 [K04994]
ERBB2 (106538863): receptor tyrosine-protein kinase erbB-2 [K05083; EC 2.7.10.1]
ERBB3 (106555502): receptor tyrosine-protein kinase erbB-3 [K05084; EC 2.7.10.1]
PDGFRB (106547766): platelet-derived growth factor receptor beta [K05089; EC 2.7.10.1]
FGFR2 (106554429): fibroblast growth factor receptor 2-like [K05093; EC 2.7.10.1]
FGFR3 (106555648): fibroblast growth factor receptor 3-like [K05094; EC 2.7.10.1]
FGFR4 (106540885): fibroblast growth factor receptor 4 [K05095; EC 2.7.10.1]
FLT1 (106546359): vascular endothelial growth factor receptor 1 [K05096; EC 2.7.10.1]
106550713: vascular endothelial growth factor receptor kdr-like [K05096; EC 2.7.10.1]
FLT4 (106538654): vascular endothelial growth factor receptor 3 isoform X1 [K05097; EC 2.7.10.1]
MET (106557423): hepatocyte growth factor receptor [K05099; EC 2.7.10.1]
MST1R (106539136): macrophage-stimulating protein receptor [K05100; EC 2.7.10.1]
106553529: macrophage-stimulating protein receptor-like [K05100; EC 2.7.10.1]
106554229: NT-3 growth factor receptor-like [K05101; EC 2.7.10.1]
RET (106555050): proto-oncogene tyrosine-protein kinase receptor Ret [K05126; EC 2.7.10.1]
GRIN1 (106541972): glutamate receptor ionotropic, NMDA 1 [K05208]
106547289: glutamate receptor ionotropic, NMDA 2B-like [K05210]
GRIN2C (106538974): glutamate receptor ionotropic, NMDA 2C [K05211]
GRIN2D (106538077): glutamate receptor ionotropic, NMDA 2D [K05212]
GRIN3A (106541252): glutamate receptor ionotropic, NMDA 3A [K05213]
GRIN3B (106541870): glutamate receptor ionotropic, NMDA 3B [K05214]
P2RX3 (106549589): P2X purinoceptor 3 [K05217]
P2RX7 (106554946): P2X purinoceptor 4 [K05218]
VEGFA (106549397): vascular endothelial growth factor A isoform X1 [K05448]
VEGFC (106541238): vascular endothelial growth factor C [K05449]
PDGFC (106541330): platelet derived growth factor C/D [K05450]
PDGFD (106551812): platelet-derived growth factor D [K05450]
GDNF (106554313): glial cell derived neurotrophic factor [K05452]
HGF (106554702): hepatocyte growth factor [K05460]
106553987: D(1) dopamine receptor-like [K05840]
106547618: solute carrier family 8 (sodium/calcium exchanger) [K05849]
SLC8A3 (106553427): solute carrier family 8 (sodium/calcium exchanger) [K05849]
SLC8A1 (106553945): solute carrier family 8 (sodium/calcium exchanger) [K05849]
ATP2B1 (106546312): plasma membrane calcium-transporting ATPase 1 isoform X1 [K05850; EC 7.2.2.10]
PLN (106553125): phospholamban [K05852]
ATP2A1 (106546584): P-type Ca2+ transporter type 2A [K05853; EC 7.2.2.10]
106554675: P-type Ca2+ transporter type 2A [K05853; EC 7.2.2.10]
PLCD4 (106546230): 1-phosphatidylinositol 4,5-bisphosphate phosphodiesterase delta-4 [K05857; EC 3.1.4.11]
106547864: phosphatidylinositol phospholipase C, delta [K05857; EC 3.1.4.11]
PLCD3 (106551134): 1-phosphatidylinositol 4,5-bisphosphate phosphodiesterase delta-3 [K05857; EC 3.1.4.11]
PLCD1 (106555250): 1-phosphatidylinositol 4,5-bisphosphate phosphodiesterase delta-1 [K05857; EC 3.1.4.11]
PLCB1 (106541049): 1-phosphatidylinositol 4,5-bisphosphate phosphodiesterase beta-1 [K05858; EC 3.1.4.11]
PLCB4 (106542534): 1-phosphatidylinositol 4,5-bisphosphate phosphodiesterase beta-4 [K05858; EC 3.1.4.11]
PLCB1 (106543825): phosphatidylinositol phospholipase C, beta [K05858; EC 3.1.4.11]
PLCB2 (106544747): 1-phosphatidylinositol 4,5-bisphosphate phosphodiesterase beta-2 [K05858; EC 3.1.4.11]
106550123: phosphatidylinositol phospholipase C, beta [K05858; EC 3.1.4.11]
PLCB3 (106553941): phosphatidylinositol phospholipase C, beta [K05858; EC 3.1.4.11]
PLCG2 (106539149): 1-phosphatidylinositol 4,5-bisphosphate phosphodiesterase gamma-2 [K05859; EC 3.1.4.11]
PLCZ1 (106540722): 1-phosphatidylinositol 4,5-bisphosphate phosphodiesterase zeta-1 [K05861; EC 3.1.4.11]
VDAC1 (106542639): voltage-dependent anion-selective channel protein 1 [K05862]
SLC25A4 (106540012): ADP/ATP translocase 1 [K05863]
SLC25A31 (106546231): ADP/ATP translocase 4 [K05863]
106547817: ADP/ATP translocase 3 [K05863]
SLC25A5 (106552730): ADP/ATP translocase 2-like [K05863]
TNNC1 (106543233): troponin C, slow skeletal and cardiac muscles [K05865]
106551954: calcium\/calmodulin-dependent protein kinase type IV-like [K05869; EC 2.7.11.17]
CAMK4 (106553245): calcium\/calmodulin-dependent protein kinase type IV [K05869; EC 2.7.11.17]
106543337: protein-tyrosine kinase 2-beta-like [K05871; EC 2.7.10.2]
PPP3R1 (106545814): calcineurin subunit B type 1 [K06268]
ADCY1 (106543976): adenylate cyclase type 1 [K08041; EC 4.6.1.1]
ADCY2 (106545186): adenylate cyclase type 2-like isoform X1 [K08042; EC 4.6.1.1]
ADCY3 (106555200): adenylate cyclase type 3 [K08043; EC 4.6.1.1]
ADCY4 (106549385): adenylate cyclase type 4 [K08044; EC 4.6.1.1]
ADCY7 (106554339): adenylate cyclase type 7 [K08047; EC 4.6.1.1]
106542281: adenylate cyclase type 8 [K08048; EC 4.6.1.1]
ADCY9 (106551564): adenylate cyclase type 9 [K08049; EC 4.6.1.1]
TGFA (106542615): transforming growth factor, alpha [K08774]
CAMK1G (106539751): calcium\/calmodulin-dependent protein kinase type 1G [K08794; EC 2.7.11.17]
CAMK1D (106553363): calcium\/calmodulin-dependent protein kinase type 1D [K08794; EC 2.7.11.17]
PPIF (106546656): peptidyl-prolyl cis-trans isomerase F, mitochondrial-like [K09565; EC 5.2.1.8]
TNNC2 (106540213): troponin C, skeletal muscle [K12042]
NOS2 (106555338): nitric-oxide synthase, inducible [K13241; EC 1.14.13.39]
NOS3 (106544793): nitric-oxide synthase, endothelial [K13242; EC 1.14.13.39]
PDE1B (106541195): calcium/calmodulin-dependent 3',5'-cyclic nucleotide phosphodiesterase 1B [K13755; EC 3.1.4.17]
106545759: calcium/calmodulin-dependent 3',5'-cyclic nucleotide phosphodiesterase 1A-like [K13755; EC 3.1.4.17]
PDE1C (106550934): calcium/calmodulin-dependent 3',5'-cyclic nucleotide phosphodiesterase 1C [K13755; EC 3.1.4.17]
PDE1A (106551821): calcium/calmodulin-dependent 3',5'-cyclic nucleotide phosphodiesterase 1A-like [K13755; EC 3.1.4.17]
TPCN2 (106538208): two pore calcium channel protein 2 [K14077]
VDAC2 (106537461): voltage-dependent anion-selective channel protein 2 [K15040]
VDAC3 (106550868): voltage-dependent anion-selective channel protein 3 isoform X1 [K15041]
TFEB (106540680): transcription factor EB [K15590]
ORAI1 (106547442): calcium release-activated calcium channel protein 1 [K16056]
ORAI2 (106555919): calcium release-activated calcium channel protein 2 [K16057]
ORAI3 (106557401): calcium release-activated calcium channel protein 2 [K16057]
STIM1 (106556748): stromal interaction molecule 1 [K16059]
NFATC2 (106542263): nuclear factor of activated T-cells, cytoplasmic 2 isoform X1 [K17332]
NFATC3 (106547095): nuclear factor of activated T-cells, cytoplasmic 3-like [K17333]
PDGFB (106544589): platelet-derived growth factor subunit B [K17386]
STIM2 (106543890): stromal interaction molecule 2 [K18196]
FGF2 (106542651): fibroblast growth factor 2 [K18497]
PRKCB (106544999): protein kinase C beta type [K19662; EC 2.7.11.13]
PRKCG (106538053): protein kinase C gamma type [K19663; EC 2.7.11.13]
MCU (106555359): calcium uniporter protein, mitochondrial [K20858]
FGF21 (106538689): fibroblast growth factor 21 [K22429]
FGF19 (106546689): fibroblast growth factor 19 [K22603]
MST1 (106550996): hepatocyte growth factor-like protein [K23441]
CASQ2 (106542161): calsequestrin 2 [K23445]
TRDN (106540219): triadin [K23449]
CASQ1 (106540335): calsequestrin 1 [K23468]
